A KEGG organism pathway
Organism: Apium graveolens (celery) (Eukaryotes > Plants > Eudicots > Parsley family)
Projected from a reference pathway through KEGG orthologs, so not all of it need apply to this organism.
Only part of this genome's gene assignments is listed here.

## Reactions
* Liquiritigenin => 7,4'-Dihydroxyflavone. Liquiritigenin + 2-Oxoglutarate + Oxygen <=> 7,4'-Dihydroxyflavone + Succinate + CO2 + H2O (R07712, EC 1.14.20.5). Catalysed by flavone synthase I: 141672657, 141720838.
* Naringenin => Apigenin. Naringenin + 2-Oxoglutarate + Oxygen <=> Apigenin + Succinate + CO2 + H2O (R02445, EC 1.14.20.5). Catalysed by flavone synthase I: 141672657, 141720838.

Name of this pathway: Isoflavonoid biosynthesis - Apium graveolens (celery)
KEGG pathway agrv00943
Class: Metabolism > Biosynthesis of other secondary metabolites
